Organism: Nocardioides perillae. Proteins placed by automatic annotation (unreviewed entries).

Member: purine-nucleoside phosphorylase (EC 2.4.2.1). Genes: BJ989_002456 (A0A7Y9RT78)
  a purine D-ribonucleoside + phosphate = a purine nucleobase + alpha-D-ribose 1-phosphate [RHEA:19805]
Member: purine-nucleoside phosphorylase (EC 2.4.2.1). Genes: BJ989_001454 (A0A7Y9RRS7)
  a purine 2'-deoxy-D-ribonucleoside + phosphate = a purine nucleobase + 2-deoxy-alpha-D-ribose 1-phosphate [RHEA:36431]

Pathway: purine nucleoside salvage (purine metabolism) in Nocardioides perillae.
